Adenosylcobalamin biosynthesis in Cupriavidus lacunae

Class: Cofactor biosynthesis. Proteins placed by automatic annotation (unreviewed entries).

Sub-pathway: adenosylcobalamin from cob(II)yrinate a,c-diamide
Step 2 of 7: corrinoid adenosyltransferase (EC 2.5.1.17). Genes: cobO (DN412_01165, A0A370P2W6)
  2 cob(II)alamin + reduced [electron-transfer flavoprotein] + 2 ATP = 2 adenosylcob(III)alamin + 2 triphosphate + oxidized [electron-transfer flavoprotein] + 3 H(+) [RHEA:28671]
  2 cob(II)yrinate a,c diamide + reduced [electron-transfer flavoprotein] + 2 ATP = 2 adenosylcob(III)yrinate a,c-diamide + 2 triphosphate + oxidized [electron-transfer flavoprotein] + 3 H(+) [RHEA:11528]
Step 5 of 7: adenosylcobinamide-phosphate guanylyltransferase (EC 2.7.7.62); adenosylcobinamide kinase (EC 2.7.1.156). Genes: DN412_01130 (A0A370P3C8)
  adenosylcob(III)inamide phosphate + GTP + H(+) = adenosylcob(III)inamide-GDP + diphosphate [RHEA:22712]
  adenosylcob(III)inamide + GTP = adenosylcob(III)inamide phosphate + GDP + H(+) [RHEA:15765]
  adenosylcob(III)inamide + ATP = adenosylcob(III)inamide phosphate + ADP + H(+) [RHEA:15769]
Step 7 of 7: adenosylcobinamide-GDP ribazoletransferase (EC 2.7.8.26). Genes: cobS (DN412_01155, A0A370P2U7)
  alpha-ribazole 5'-phosphate + adenosylcob(III)inamide-GDP = adenosylcob(III)alamin 5'-phosphate + GMP + H(+) [RHEA:23560]
  alpha-ribazole + adenosylcob(III)inamide-GDP = adenosylcob(III)alamin + GMP + H(+) [RHEA:16049]

Not placed at a step:
Member: threonine-phosphate decarboxylase (EC 4.1.1.81). Genes: DN412_01140 (A0A370P2V0)
  O-phospho-L-threonine + H(+) = (R)-1-aminopropan-2-yl phosphate + CO2 [RHEA:11492]
Other members. Genes: cobD (DN412_33660, A0A370NKD9), cobQ (DN412_01125, A0A370P2U5), cobD (DN412_01135, A0A370P2V4)
